Protein sumoylation in Pycnonotus jocosus

Class: Protein modification. Proteins placed by automatic annotation (unreviewed entries).

Other members. Genes: Pias2 (PYCJOC_R01170, A0A7L2P4E2), Uba2_0 (PYCJOC_R08106, A0A7L2P9U2)
